MapMan bin: Protein modification > acetylation > N-terminal acetylase (NatD)
Species: Physcomitrium patens
Database: MapMan bin assignment (PLAZA 5.0)
Identifier: 18.2.4
Parent bin: Protein modification > acetylation

Genes assigned to this bin (3):
- LOC112292587 (mitogen-activated protein kinase 4b-like)
- LOC112294901 (uncharacterized LOC112294901)
- LOC112287053 (mitogen-activated protein kinase 4b-like)
